Organism: Rattus norvegicus (translated from human by orthology)
Evidence: text mining, prediction, high-throughput screens or automatic expansion of pathway diagrams; not curated as such by hand

Text-mined or predicted regulation:
- Yy1 represses transcription of [this gene product] [ORegAnno, DoRothEA confidence D; PMID 22951020]
- Transcription factors without a cited paper, each regulates transcription of [this gene product]: A0A8I5ZMQ8, E2f4, Egr1, Esr1, Ets1, Fos, Gata2, Gata3, Hnf4a, Spi1, Tfap2c [PAZAR, DoRothEA confidence D]; A0A8I5ZPH2, Bach2, Kmt2b [ReMap, DoRothEA confidence D]; Ep300 [ENCODE-distal, ENCODE-proximal]; Gtf2b, Rad21 [ENCODE-proximal]

Target: Nup160
Identifier: D3ZBL6